# Coenzyme metabolism > iron-sulfur cluster assembly machinery > mitochondrial ISC system > export machinery > sulfhydryl oxidase (ERV1)

Organism: Sequoiadendron giganteum
Source: MapMan bin assignment (PLAZA 5.0)

Genes assigned to this bin (1):
- SEGI_34662

Identifier: 7.11.2.3.2
Parent bin: Coenzyme metabolism > iron-sulfur cluster assembly machinery > mitochondrial ISC system > export machinery
